Glycogen biosynthesis in Tessaracoccus flavus

Class: Glycan biosynthesis. Proteins placed by automatic annotation (unreviewed entries).

Member: glucose-1-phosphate adenylyltransferase (EC 2.7.7.27). Genes: glgC (RPIT_10165, A0A1Q2CGC5)
  alpha-D-glucose 1-phosphate + ATP + H(+) = ADP-alpha-D-glucose + diphosphate [RHEA:12120]
Other members. Genes: glgB (RPIT_06560, A0A1Q2CEH1)
